Chorismate biosynthesis in Elizabethkingia occulta

Class: Metabolic intermediate biosynthesis. Proteins placed by automatic annotation (unreviewed entries).

Sub-pathway: chorismate from D-erythrose 4-phosphate and phosphoenolpyruvate
Step 3 of 7: 3-dehydroquinate dehydratase (EC 4.2.1.10). Genes: aroQ (BAZ10_06650, A0A1T3MHK7)
  3-dehydroquinate = 3-dehydroshikimate + H2O [RHEA:21096]
Step 5 of 7: shikimate kinase (EC 2.7.1.71). Genes: aroK (BAZ10_01275, A0A1T3MMN1)
  shikimate + ATP = 3-phosphoshikimate + ADP + H(+) [RHEA:13121]
Step 7 of 7: chorismate synthase (EC 4.2.3.5). Genes: aroC (BAZ10_04275, A0A1T3MLE1)
  5-O-(1-carboxyvinyl)-3-phosphoshikimate = chorismate + phosphate [RHEA:21020]
